Organism: Elaeis guineensis. Proteins placed by automatic annotation (unreviewed entries).

Sub-pathway: D-glyceraldehyde 3-phosphate and glycerone phosphate from D-glucose
Step 1 of 4: hexokinase (EC 2.7.1.1). Genes: LOC105060091 (A0A6I9SF36)
  D-fructose + ATP = D-fructose 6-phosphate + ADP + H(+) [RHEA:16125]
Step 1 of 4: hexokinase (EC 2.7.1.1); glucokinase (EC 2.7.1.2). Genes: LOC105040520 (A0A6I9QUL4), LOC105040386 (A0A6I9QYG7), LOC105044145 (A0A6I9R444), LOC105045358 (A0A6I9R7W7), LOC105047281 (A0A6I9RDE2), LOC105057669 (A0A6I9S706)
  D-glucose + ATP = D-glucose 6-phosphate + ADP + H(+) [RHEA:17825]
  a D-hexose + ATP = a D-hexose 6-phosphate + ADP + H(+) [RHEA:22740]
  D-fructose + ATP = D-fructose 6-phosphate + ADP + H(+) [RHEA:16125]
Step 2 of 4: glucose-6-phosphate isomerase (EC 5.3.1.9). Genes: pgi (H6TNP0), LOC105058489 (A0A6I9SA19), LOC105055309 (A0A6J0PPQ0)
  alpha-D-glucose 6-phosphate = beta-D-fructose 6-phosphate [RHEA:11816]
Step 3 of 4: diphosphate--fructose-6-phosphate 1-phosphotransferase (EC 2.7.1.90). Genes: LOC105039111 (A0A6I9QU95), LOC105050075 (A0A6I9RLH5)
  beta-D-fructose 6-phosphate + diphosphate = beta-D-fructose 1,6-bisphosphate + phosphate + H(+) [RHEA:13613]
Step 3 of 4: 6-phosphofructokinase (EC 2.7.1.11). Genes: 6PFK (G8FGM6), LOC105040501 (A0A6I9QUH5), LOC105041408 (A0A6I9QX41), LOC105040103 (A0A6I9QXG2), LOC105041727 (A0A6I9QZE5), LOC105047293 (A0A6I9RE21), LOC105048019 (A0A6I9REY4), LOC105049935 (A0A6I9RKD9), LOC105058322 (A0A6I9S8M9), LOC105060774 (A0A6I9SGG3)
  beta-D-fructose 6-phosphate + ATP = beta-D-fructose 1,6-bisphosphate + ADP + H(+) [RHEA:16109]
Step 4 of 4: fructose-bisphosphate aldolase (EC 4.1.2.13). Genes: B3TLY1, LOC105038211 (A0A6I9QQ68), LOC105038393 (A0A6I9QQN9), LOC105041129 (A0A6I9QW97), LOC105043516 (A0A6I9R2K3), LOC105049575 (A0A6I9RJV3), LOC105050625 (A0A6I9RMV8), LOC105048474 (A0A6I9RNZ8), LOC105051883 (A0A6I9RRL9), LOC105052993 (A0A6I9RU77), LOC105059022 (A0A6I9SAL5), LOC105060505 (A0A6I9SMY4)
  beta-D-fructose 1,6-bisphosphate = D-glyceraldehyde 3-phosphate + dihydroxyacetone phosphate [RHEA:14729]

Sub-pathway: pyruvate from D-glyceraldehyde 3-phosphate
Step 3 of 5: phosphoglycerate mutase (2,3-diphosphoglycerate-dependent) (EC 5.4.2.11); phosphoglycerate mutase (2,3-diphosphoglycerate-independent) (EC 5.4.2.12). Genes: LOC105046041 (A0A6I9R8Z0), LOC105057242 (A0A6I9S5X4), LOC105052340 (A0A6J0PNM0)
  (2R)-2-phosphoglycerate = (2R)-3-phosphoglycerate [RHEA:15901]
Step 5 of 5: pyruvate kinase (EC 2.7.1.40). Genes: LOC105034683 (A0A6I9QGF4), LOC105038179 (A0A6I9QMI9), LOC105042489 (A0A6I9R5D3), LOC105046216 (A0A6I9R9F2), LOC105044926 (A0A6I9RCY2), LOC105047533 (A0A6I9RDH1), LOC105053882 (A0A6I9RXJ3), LOC105057280 (A0A6I9S6V4), LOC105055684 (A0A6I9S9Z5), LOC105058982 (A0A6I9SAH5), LOC105055472 (A0A6J0PQ15), LOC105060087 (A0A6J0PSK3)
  pyruvate + ATP = phosphoenolpyruvate + ADP + H(+) [RHEA:18157]

Not placed at a step:
Other members. Genes: B3TLU4, 2PGH (G8FGH1), LOC105039219 (A0A6I9QQU6), LOC105039431 (A0A6I9QRT3), LOC105040705 (A0A6I9QV55), LOC105048201 (A0A6I9RN97), LOC105052862 (A0A6I9RUJ7), LOC105055023 (A0A6I9S092)

Pathway: glycolysis (carbohydrate degradation) in Elaeis guineensis.
